Organism: Enterococcus plantarum. Proteins placed by automatic annotation (unreviewed entries).

Member: non-specific protein-tyrosine kinase (EC 2.7.10.2). Genes: CI088_01225 (A0A2W3ZKL7)
  L-tyrosyl-[protein] + ATP = O-phospho-L-tyrosyl-[protein] + ADP + H(+) [RHEA:10596]

Pathway: capsule polysaccharide biosynthesis (capsule biogenesis) in Enterococcus plantarum.
